Cell wall organisation > cutin and suberin > export > wax lipid exporter (CER5)
Avicennia marina, MapMan bin assignment (PLAZA 5.0)

Identifier: 21.9.4.2
Parent bin: Cell wall organisation > cutin and suberin > export

Genes assigned to this bin (4):
MSTRG.12461, MSTRG.17602, MSTRG.18442, MSTRG.21364
